Gut microbiome atlas model msp_0911, a genome-scale metabolic model of unclassified Clostridiales 4 (metagenomic species pangenome msp_0911): subsystems with one or two reactions
The model file names no subsystems; reactions are grouped by the subsystem or pathway that their identifiers have in BiGG, VMH, KEGG or MetaCyc, so a group may be only a fragment of its pathway.

(aminomethyl)phosphonate degradation
- H2O + PPi → 2 Phosphate + 2 H+ in the cytosol. Pyrophosphate phosphohydrolase (EC 3.6.1.1), no gene assigned.

superoxide radicals degradation
- 2 O2- → O2 + H2O2 in the cytosol. Superoxide:superoxide oxidoreductase (EC 1.15.1.1), no gene assigned.

D-Alanine metabolism
- L-Alanine ⇌ D-Alanine in the cytosol. L-Alanine racemase (EC 5.1.1.1), no gene assigned.
- ATP + 2 D-Alanine → ADP + Phosphate + H+ + Ala-Ala in the cytosol. D-AlanineD-Alanine ligase (ADP-forming) (EC 6.3.2.4), no gene assigned.

Synthesis and degradation of ketone bodies
- HMG-CoA ⇌ Acetyl-CoA + Acetoacetate in the cytosol. (S)-3-Hydroxy-3-methylglutaryl-CoA acetoacetate-lyase (EC 4.1.3.4), no gene assigned.
- Succinyl-CoA + Acetoacetate ⇌ Succinate + Acetoacetyl-CoA in the cytosol. Succinyl-CoA:3-oxo-acid CoA-transferase (EC 2.8.3.5), no gene assigned.

Lysine degradation
- L-Lysine + H+ → CO2 + Cadaverine in the cytosol. L-Lysine carboxy-lyase (EC 4.1.1.18), no gene assigned.
- Glycine + 4-Trimethylammoniobutanal ⇌ 3-Hydroxy-N6,N6,N6-trimethyl-L-lysine in the cytosol. 5,10-Methylenetetrahydrofolate:glycine hydroxymethyltransferase (EC 2.1.2.1, 4.1.2.-), no gene assigned.

beta-Alanine metabolism
- L-Aspartate + H+ → CO2 + beta-Alanine in the cytosol. L-Aspartate 1-carboxy-lyase (EC 4.1.1.11, 4.1.1.15), no gene assigned.

S-methyl-5-thio-alpha-D-ribose 1-phosphate degradation II
- MTTL + O-Acetyl-L-homoserine → Acetate + L-Methionine + H+ in the cytosol. O-Acetyl-L-homoserine acetate-lyase (adding methanethiol) (EC 2.5.1.49, 4.2.99.10), no gene assigned.

Ubiquinone and other terpenoid-quinone biosynthesis
- 2-Oxoglutarate + L-Tyrosine ⇌ L-Glutamate + p-hydroxyphenylpyruvate in the cytosol. L-Tyrosine:2-oxoglutarate aminotransferase (EC 2.6.1.1, 2.6.1.1, 2.6.1.9, 2.6.1.5, 2.6.1.57, 2.6.1.9), no gene assigned.
- O2 + p-hydroxyphenylpyruvate → CO2 + Homogentisate in the cytosol. 4-Hydroxyphenylpyruvate:oxygen oxidoreductase (EC 1.13.11.27), no gene assigned.

sorbitol biosynthesis II
- D-Glucose + D-Fructose → Gluconolactone + Sorbitol in the cytosol. D-Glucose:D-fructose oxidoreductase (EC 1.1.99.28), no gene assigned.

Carbon fixation in photosynthetic organisms
- D-fructose-6-phosphate + Glyceraldehyde3-phosphate ⇌ D-Xylulose5-phosphate + D-Erythrose4-phosphate in the cytosol. D-Fructose 6-phosphate:D-glyceraldehyde-3-phosphate glycolaldehyde (EC 2.2.1.1), no gene assigned.
- Sedoheptulose 1,7-bisphosphate ⇌ Glycerone-phosphate + D-Erythrose4-phosphate in the cytosol. Sedoheptulose 1,7-bisphosphate D-glyceraldehyde-3-phosphate-lyase (EC 4.1.2.13), no gene assigned.

Toluene degradation
- H2O + NAD + p-Hydroxybenzaldehyde → NADH + 2 H+ + 4-Hydroxybenzoate in the cytosol. 4-hydroxybenzaldehyde:NAD+ oxidoreductase (EC 1.2.1.28, 1.2.1.64, 1.2.1.67), no gene assigned.

Biosynthesis of siderophore group nonribosomal peptides
- NAD + 2,3-Dihydroxy-2,3-dihydrobenzoate → NADH + H+ + 2,3-Dihydroxybenzoate in the cytosol. 2,3-dihydro-2,3-dihydroxybenzoate:NAD+ oxidoreductase (EC 1.3.1.28), no gene assigned.

succinoglycan biosynthesis
- UDP-galactose + Undecaprenylphosphate ⇌ UMP + alpha-D-Galactosyl-diphosphoundecaprenol in the cytosol. UDP galactose:undecaprenyl-phosphate galactose phosphotransferase (EC 2.7.8.6), no gene assigned.

L-idonate degradation
- NADH + H+ + 5-Dehydrogluconate → NAD + GLCN in the cytosol. D-Gluconate:NAD+ 5-oxidoreductase (EC 1.1.1.69), no gene assigned.
- NADPH + H+ + 5-Dehydrogluconate → NADP + GLCN in the cytosol. D-Gluconate:NADP+ 5-oxidoreductase (EC 1.1.1.69), no gene assigned.

sedoheptulose bisphosphate bypass
- ATP + Sedoheptulose7-phosphate → ADP + Sedoheptulose 1,7-bisphosphate in the cytosol. ATP:Sedoheptulose 7-phosphate 1-phosphotransferase (EC 2.7.1.11), no gene assigned.

Valine, leucine and isoleucine degradation
- ATP + Propionyl-CoA + H2CO3 → ADP + Phosphate + H+ + D-methylmalonyl-CoA in the cytosol. Propanoyl-CoA:carbon-dioxide ligase (ADP-forming) (EC 6.4.1.3), no gene assigned.
- ATP + H2CO3 + Dimethylacryloyl-CoA ⇌ ADP + Phosphate + H+ + 3-Methylglutaconyl-CoA in the cytosol. 3-Methylcrotonoyl-CoA:carbon-dioxide ligase (ADP-forming) (EC 6.4.1.4), no gene assigned.

L-lysine biosynthesis I
- Pyruvate + L-Aspartate4-semialdehyde → 2 H2O + H+ + Dihydrodipicolinate in the cytosol. L-Aspartate-4-semialdehyde hydro-lyase (adding pyruvate and (EC 4.2.1.52), no gene assigned.

Tyrosine metabolism
- ATP + CoA + H+ + 4-Hydroxyphenylacetate → PPi + AMP + 4-Hydroxyphenylacetyl-CoA in the cytosol. 4-Hydroxyphenylacetate:CoA ligase (AMP-forming) (EC 6.2.1.30, 6.2.1.-), no gene assigned.
- NADH + H+ + 3,4-Dihydroxymandelaldehyde → NAD + 3,4-Dihydroxyphenylethyleneglycol in the cytosol. 3,4-Dihydroxyphenylethyleneglycol:NAD+ oxidoreductase (EC 1.1.1.1), no gene assigned.

Aminobenzoate degradation
- H2O + 4-Nitrophenyl phosphate → Phosphate + H+ + PNP in the cytosol. 4-Nitrophenyl phosphate phosphohydrolase (EC 3.1.3.1, 3.1.3.2, 3.1.3.41), no gene assigned.

methylglyoxal degradation VI
- NADH + H+ + D-Lactaldehyde → NAD + (R)-1,2-Propanediol in the cytosol. (R)-Propane-1,2-diol:NAD+ oxidoreductase (EC 1.1.1.77), no gene assigned.

superpathway of seleno-compound metabolism
- O-Acetyl-L-serine + Selenide ⇌ Acetate + H+ + Selenocysteine in the cytosol. O3-Acetyl-L-serine acetate-lyase (adding hydrogen sulfide) (EC 2.5.1.47), no gene assigned.

arachidonate metabolites biosynthesis
- H2O + Leukotriene C4 ⇌ L-Glutamate + LTD4 in the cytosol. (5-Glutamyl)-peptide:amino-acid 5-glutamyltransferase (EC 2.3.2.2), no gene assigned.

D-Arginine and D-ornithine metabolism
- H2O + NADP + 2,4-Diaminopentanoate ⇌ NADPH + NH3 + H+ + 2-Amino-4-oxopentanoate in the cytosol. D-threo-2,4-diaminopentanoate:NADP+ oxidoreductase(phosphorylating) (EC 1.2.1.12, 1.4.1.12), no gene assigned.

lactose degradation II
- H2O + 3-Ketolactose → beta-D-Glucose + 3-Keto-beta-D-galactose in the cytosol. 3-Ketolactose galactohydrolase (EC 3.2.1.23), no gene assigned.

Phenylpropanoid biosynthesis
- H2O + beta-D-Glucosyl-2-coumarinate → D-Glucose + 2-Coumarinate in the cytosol. beta-D-Glucosyl-2-coumarinate glucohydrolase (EC 3.2.1.21), no gene assigned.
- S-Adenosyl-L-methionine + 5-Hydroxyferuloyl-CoA ⇌ S-Adenosyl-homocysteine + H+ + Sinapoyl-CoA in the cytosol. S-adenosyl-L-methionine:caffeoyl-CoA 3-O-methyltransferase (EC 2.1.1.104), no gene assigned.

galactitol degradation
- NAD + Galactitol 1-phosphate ⇌ NADH + H+ + L-Tagatose 6-phosphate in the cytosol. galactitol-1-phosphate:NAD+ oxidoreductase (EC 1.1.1.251), no gene assigned.

Chlorocyclohexane and chlorobenzene degradation
- H2O + Chloroacetic acid ⇌ H+ + Cl- + Glycolate in the cytosol. Chloroacetic acid halidohydrolase (EC 3.8.1.2, 3.8.1.3), no gene assigned.

poly(ribitol phosphate) wall teichoic acid biosynthesis I (B. subtilis)
- UDP-N-acetyl-D-mannosamine + Undecaprenyl diphospho N-acetyl-glucosamine ⇌ UDP + N-Acetyl-beta-D-mannosaminyl-1,4-N-acetyl-D- glucosaminyldiphosphoundecaprenol in the cytosol. UDP-N-acetyl-D-mannosamine:N-acetyl-beta-D- (EC 2.4.1.187), no gene assigned.

Lipopolysaccharide biosynthesis
- Sedoheptulose7-phosphate ⇌ D-Glycero-D-manno-heptose7-phosphate in the cytosol. sedoheptulose 7-phosphate isomerase (EC 5.-.-.-), no gene assigned.
- H2O + D-Glycero-D-manno-heptose1-7-bisphosphate → Phosphate + H+ + D-Glycero-D-manno-heptose1-phosphate in the cytosol. D-glycero-D-manno-heptose 1,7-bisphosphate phosphatase (EC 3.1.-.-), no gene assigned.

Biosynthesis of ansamycins
- ribose-5-phosphate + Aminofructose 6-phosphate → Sedoheptulose7-phosphate + Iminoerythrose 4-phosphate in the cytosol. sedoheptulose-7-phosphate:D-glyceraldehyde-3-phosphate (EC 2.2.1.1), no gene assigned.

Naphthalene degradation
- NADH + H+ + 1-Naphthaldehyde → NAD + 1-Naphthalenemethanol in the cytosol. alcohol:NAD+ oxidoreductase (EC 1.1.1.1), no gene assigned.
- NADH + H+ + 2-Naphthaldehyde → NAD + (2-Naphthyl)methanol in the cytosol. alcohol:NAD+ oxidoreductase (EC 1.1.1.1), no gene assigned.

Metabolism of xenobiotics by cytochrome P450
- NADP + 1,2-Dihydronaphthalene-1,2-diol → NADPH + H+ + 1,2-Naphthalenediol in the cytosol. 1,2-Dihydronaphthalene-1,2-diol dehydrogenase (EC 1.3.1.20), no gene assigned.

colanic acid building blocks biosynthesis
- GDP-4-dehydro-D-rhamnose ⇌ GDP-4-keto-6-L-deoxygalactose in the cytosol. rxn04865 (EC 1.1.1.271), no gene assigned.

adenosylcobalamin biosynthesis II (aerobic)
- S-Adenosyl-homocysteine + H+ + Precorrin 2 → S-Adenosyl-L-methionine + Precorrin 1 in the cytosol. S-adenosyl-L-methionine:precorrin-1 C-methyltransferase (EC 2.1.1.107), no gene assigned.
- S-Adenosyl-homocysteine + H+ + Precorrin 1 → S-Adenosyl-L-methionine + UroporphyrinogenIII in the cytosol. S-adenosyl-L-methionine:uroporphyrinogen-III C-methyltransferase (EC 2.1.1.107), no gene assigned.

glycine betaine biosynthesis IV (from glycine)
- S-Adenosyl-L-methionine + Sarcosine → S-Adenosyl-homocysteine + H+ + Dimethylglycine in the cytosol. S-adenosyl-L-methionine:sarcosine N-methyltransferase (EC 2.1.1.156, 2.1.1.157), no gene assigned.
- S-Adenosyl-homocysteine + H+ + BET → S-Adenosyl-L-methionine + Dimethylglycine in the cytosol. S-adenosyl-L-methionine:N,N-dimethylglycine N-methyltransferase (EC 2.1.1.157), no gene assigned.

long-chain fatty acid activation
- ATP + CoA + H+ + Myristic acid → PPi + AMP + Myristoyl-CoA in the cytosol. fatty-acid--CoA ligase (tetradecanoate) (EC 6.2.1.3), no gene assigned.

Fatty Acid Degradation
- NADH + H+ + RCHO → NAD + 1-Alcohol in the cytosol. primary_alcohol:NAD+ oxidoreductase (EC 1.1.1.1, 1.1.1.71), no gene assigned.
- NAD + Reduced rubredoxin ⇌ NADH + H+ + Oxidized rubredoxin in the cytosol. Rubredoxin:NAD+ oxidoreductase (EC 1.18.1.1, 1.18.1.4), no gene assigned.

N-Glycan biosynthesis
- GDP-mannose + Dolichyl phosphate ⇌ GDP + Dolichyl phosphate D-mannose in the cytosol. GDPmannose:dolichyl-phosphate O-beta-D-mannosyltransferase (EC 2.4.1.83), no gene assigned.

S-adenosyl-L-methionine cycle I
- S-Ribosylhomocysteine → Homocysteine + 4-5-dihydroxy-2-3-pentanedione in the cytosol. S-(5-deoxy-D-ribos-5-yl)-L-homocysteine homocysteine-lyase (EC 4.4.1.21), no gene assigned.

Ether lipid metabolism
- NADPH + H+ + O-Alkylglycerone phosphate → NADP + 1-Alkyl-sn-glycero-3-phosphate in the cytosol. rxn06663 (EC 1.1.1.101), no gene assigned.
- Acyl-CoA + 1-Alkyl-sn-glycero-3-phosphate → CoA + 2-Acyl-1-alkyl-sn-glycero-3-phosphate in the cytosol. Acetyl-CoA:1-alkyl-sn-glycero-3-phosphate 2-O-acetyltransferase (EC 2.3.1.51), no gene assigned.

Glycosphingolipid biosynthesis - ganglio series
- H2O + GM2 → N-Acetyl-D-chondrosamine + GM3 in the cytosol. N-Acetyl-D-galactosaminyl-(N-acetylneuraminyl)-D-galactosyl-D- (EC 3.2.1.52), no gene assigned.

Penicillin and cephalosporin biosynthesis
- H2O + Penam → H+ + Penicilloic acid in the cytosol. Penicillin hydrolase (EC 3.5.2.6), no gene assigned.

UREA CYCLE
- 2 ATP + NH3 + H2CO3 → 2 ADP + Phosphate + H+ + Carbamoylphosphate in the cytosol. rxn07456 (EC 6.3.5.5), no gene assigned.

vancomycin resistance I
- H2O + Ala-Ala ⇌ 2 D-Alanine in the cytosol. D-Ala-D-Ala dipeptidase (EC 3.4.13.22, 3.4.17.14), no gene assigned.

Ascorbate and aldarate metabolism
- H2O + L-Galactose 1-phosphate → Phosphate + H+ + L-Galactose in the cytosol. rxn07489 (EC 3.1.3.-), no gene assigned.
- H2O + L-Ascorbate 6-phosphate → 3-keto-L-gulonate-6-phosphate in the cytosol. L-ascorbate 6-phosphate lactonase (EC 3.1.1.-), no gene assigned.

Biosynthesis of unsaturated fatty acids
- NADPH + H+ + 3-Oxostearoyl-CoA → NADP + 3-Hydroxystearoyl-CoA in the cytosol. rxn07573 (EC 1.1.1.-), no gene assigned.

superpathway of branched chain amino acid biosynthesis
- NADPH + H+ + 2-Aceto-2-hydroxybutanoate → NADP + 2,3-Dihydroxy-3-methylvalerate in the cytosol. ketol-acid reductoisomerase (2-Acetolactate) (EC 1.1.1.86), no gene assigned.

superpathway of phospholipid biosynthesis I (bacteria)
- Glycerol-3-phosphate + strcoa → CoA + 1-octadecanoyl-sn-glycerol 3-phosphate in the cytosol. stearoyl-glycerol-3-phosphate O-acyltransferase (EC 2.3.1.15), no gene assigned.

Flavone and flavonol biosynthesis
- H2O + Luteolin 7-O-[beta-D-glucuronosyl-(1->2)-beta-D-glucuronide]-4'-O-beta-D- glucuronide → Glucuronate + Luteolin 7-O-beta-D-diglucuronide in the cytosol. beta-D-glucuronoside glucuronosohydrolase (EC 3.2.1.31), no gene assigned.

Arachidonic acid metabolism
- Leukotriene C4 + Amino acid ⇌ LTD4 + 5-L-Glutamyl amino acid in the cytosol. (5-Glutamyl)-peptide:amino-acid 5-glutamyltransferase (EC 2.3.2.2), no gene assigned.

1,5-anhydrofructose degradation
- NADPH + H+ + 1,5-Anhydro-D-fructose → NADP + 1,5-Anhydro-D-mannitol in the cytosol. 1,5-anhydro-D-mannitol:NADP+ oxidoreductase (EC 1.1.1.292), no gene assigned.

Phosphonate and phosphinate metabolism
- Acetyl-CoA + Demethylphosphinothricin ⇌ CoA + N-Adpt in the cytosol. acetyl-CoA:demethylphosphinothricin N-acetyltransferase (EC 2.3.1.-, 2.3.1.183), no gene assigned.

sulfide oxidation III (persulfide dioxygenase)
- H2O + O2 + S-Sulfanylglutathione → GSH + Sulfite in the cytosol. S-sulfanylglutathione:oxygen oxidoreductase (EC 1.13.11.18), no gene assigned.

Chloroalkane and chloroalkene degradation
- NAD + trans-3-Chloro-2-propene-1-ol ⇌ NADH + H+ + 3-Chloroallyl aldehyde in the cytosol. trans-3-Chloro-2-propene-1-ol:NAD+ oxidoreductase (EC 1.1.1.1), no gene assigned.
- NAD + cis-3-Chloro-2-propene-1-ol ⇌ NADH + H+ + cis-3-Chloroallyl aldehyde in the cytosol. cis-3-Chloro-2-propene-1-ol:NAD+ oxidoreductase (EC 1.1.1.1), no gene assigned.

ATP biosynthesis
- ADP [cytosol] + Phosphate [cytosol] + 4 H+ [extracellularC] → H2O [cytosol] + ATP [cytosol] + 3 H+ [cytosol]. ATP synthase (four protons for one ATP) (periplasm) (EC 3.6.3.14, 7.1.2.2), no gene assigned.

L-leucine degradation I
- ADP + Phosphate + Isovaleryl-CoA → ATP + CoA + Isovaleric acid in the cytosol. 4-Methyl-2-oxopentanoate:NAD+ oxidoreductase (EC 1.2.1.25), no gene assigned.